Organism: Roseisalinus antarcticus. Proteins placed by automatic annotation (unreviewed entries).

Sub-pathway: succinyl-CoA from propanoyl-CoA
Step 1 of 3: propionyl-CoA carboxylase (EC 6.4.1.3). Genes: accA1 (ROA7023_01980, A0A1Y5SUK5)
  propanoyl-CoA + hydrogencarbonate + ATP = (S)-methylmalonyl-CoA + ADP + phosphate + H(+) [RHEA:23720]

Pathway: propanoyl-CoA degradation (metabolic intermediate metabolism) in Roseisalinus antarcticus.
